Organism: Rickettsia asembonensis. Proteins placed by automatic annotation (unreviewed entries).

Sub-pathway: D-alanine from L-alanine
Step 1 of 1: alanine racemase (EC 5.1.1.1). Genes: SB78_00385 (A0A0C2REK0)
  L-alanine = D-alanine [RHEA:20249]

Pathway: D-alanine biosynthesis (amino-acid biosynthesis) in Rickettsia asembonensis.
